S-adenosyl-L-methionine biosynthesis in Botrytis paeoniae

Class: Amino-acid biosynthesis. Proteins placed by automatic annotation (unreviewed entries).

Sub-pathway: S-adenosyl-L-methionine from L-methionine
Step 1 of 1: methionine adenosyltransferase (EC 2.5.1.6). Genes: BPAE_0874g00010 (A0A4Z1EMC6)
  L-methionine + ATP + H2O = S-adenosyl-L-methionine + phosphate + diphosphate [RHEA:21080]

Not placed at a step:
Other members. Genes: BPAE_0008g00570 (A0A4Z1FZS6)
